MapMan bin: Carbohydrate metabolism > trehalose metabolism > trehalose-6-phosphate phosphatase
Species: Aquilegia oxysepala
Database: MapMan bin assignment (PLAZA 5.0)
Identifier: 3.3.2
Parent bin: Carbohydrate metabolism > trehalose metabolism

Genes assigned to this bin (2):
- Aqoxy5G04206
- Aqoxy6G00595
